CTP biosynthesis via de novo pathway in Thermotomaculum hydrothermale

Class: Pyrimidine metabolism. Proteins placed by automatic annotation (unreviewed entries).

Sub-pathway: UDP from UMP (UMPK route)
Step 1 of 1: UMP kinase (EC 2.7.4.22). Genes: pyrH (TTHT_1710, A0A7R6PG89)
  UMP + ATP = UDP + ADP [RHEA:24400]

Sub-pathway: CTP from UDP
Step 2 of 2: CTP synthase (glutamine hydrolyzing) (EC 6.3.4.2). Genes: pyrG (TTHT_1032, A0A7R6PM09)
  UTP + L-glutamine + ATP + H2O = CTP + L-glutamate + ADP + phosphate + 2 H(+) [RHEA:26426]
  L-glutamine + H2O = L-glutamate + NH4(+) [RHEA:15889]
  UTP + NH4(+) + ATP = CTP + ADP + phosphate + 2 H(+) [RHEA:16597]
